DNA replication in Rarobacter incanus

Class: Genetic information processing. Proteins placed by automatic annotation (unreviewed entries).

Member: ribonucleoside-diphosphate reductase (EC 1.17.4.1). Genes: FB389_1936 (A0A542SRH5), FB389_1934 (A0A542SRK5)
  a 2'-deoxyribonucleoside 5'-diphosphate + [thioredoxin]-disulfide + H2O = a ribonucleoside 5'-diphosphate + [thioredoxin]-dithiol [RHEA:23252]
